Nitrate reduction (assimilation) in Phytopseudomonas daroniae

Class: Nitrogen metabolism. Proteins placed by automatic annotation (unreviewed entries).

Other members. Genes: DNK06_08975 (A0A4Q9QQL2)
